L-cysteine biosynthesis in Rubrivivax albus

Class: Amino-acid biosynthesis. Proteins placed by automatic annotation (unreviewed entries).

Sub-pathway: L-cysteine from L-serine
Step 2 of 2: cysteine synthase (EC 2.5.1.47). Genes: cysM (ENE75_17830, A0A3S2U1Q5), cysK (ENE75_01350, A0A3S2UAK0)
  O-acetyl-L-serine + hydrogen sulfide = L-cysteine + acetate [RHEA:14829]
